Biosynthesis of unsaturated fatty acids in Yarrowia lipolytica CLIB122
Subsystem of eciYali_batch (ecModels, model), a genome-scale metabolic model of Yarrowia lipolytica CLIB122. It holds 122 reactions and 16 genes.

reaction | equation | compartment | EC | gene rule | PMID
peroxisomal acyl-CoA thioesterase (16:1) | H2O + palmitoleoyl-CoA → CoA + H+ + palmitoleate | peroxisome | 3.1.2.2 | YALI0F14729g | -
peroxisomal acyl-CoA thioesterase (18:1) | H2O + oleoyl-CoA → CoA + H+ + oleate | peroxisome | 3.1.2.2 | YALI0F14729g | -
acetyl-CoA C-acyltransferase (palmitoyl-CoA) (No1) | 3-oxooctadecanoyl-CoA [peroxisome] + CoA [peroxisome] + 1.8769e-05 prot_Q05493 [cytoplasm] → acetyl-CoA [peroxisome] + palmitoyl-CoA [peroxisome] | several | - | YALI0E18568g | -
peroxisomal acyl-CoA thioesterase | H2O + palmitoyl-CoA → CoA + H+ + palmitate | peroxisome | 3.1.2.2 | YALI0F14729g | -
acyl-CoA oxidase (hexadecanoyl-CoA) (No1) | oxygen [peroxisome] + palmitoyl-CoA [peroxisome] + 3.5613e-06 prot_O74936 [cytoplasm] → hexadec-2-enoyl-CoA [peroxisome] + hydrogen peroxide [peroxisome] | several | - | YALI0D24750g | -
acetyl-CoA C-acyltransferase (tetracosanoyl-CoA) (No1) | 3-oxohexacosanoyl-CoA [peroxisome] + CoA [peroxisome] + 1.8769e-05 prot_Q05493 [cytoplasm] → acetyl-CoA [peroxisome] + tetracosanoyl-CoA [peroxisome] | several | - | YALI0E18568g | -
acyl-CoA oxidase (tetracosanoyl-CoA) (arm) | oxygen + tetracosanoyl-CoA → pmet_y002241 | peroxisome | - | YALI0E32835g or YALI0E06567g or YALI0D24750g or YALI0C23859g or YALI0E27654g or YALI0F10857g | -
acyl-CoA oxidase (tetracosanoyl-CoA) (No1) | 3.2337e-05 prot_O74934 [cytoplasm] + pmet_y002241 [peroxisome] → hydrogen peroxide [peroxisome] + trans-tetracos-2-enoyl-CoA [peroxisome] | several | - | YALI0E32835g | -
acyl-CoA oxidase (tetracosanoyl-CoA) (No2) | 3.2337e-05 prot_O74936 [cytoplasm] + pmet_y002241 [peroxisome] → hydrogen peroxide [peroxisome] + trans-tetracos-2-enoyl-CoA [peroxisome] | several | - | YALI0D24750g | -
acyl-CoA oxidase (tetracosanoyl-CoA) (No3) | 3.2337e-05 prot_O74935 [cytoplasm] + pmet_y002241 [peroxisome] → hydrogen peroxide [peroxisome] + trans-tetracos-2-enoyl-CoA [peroxisome] | several | - | - | -
acetyl-CoA C-acyltransferase (myristoyl-CoA) (No1) | 3-oxopalmitoyl-CoA [peroxisome] + CoA [peroxisome] + 1.8769e-05 prot_Q05493 [cytoplasm] → acetyl-CoA [peroxisome] + myristoyl-CoA [peroxisome] | several | - | YALI0E18568g | -
peroxisomal acyl-CoA thioesterase | H2O + myristoyl-CoA → CoA + H+ + myristate | peroxisome | 3.1.2.2 | YALI0F14729g | -
acyl-CoA oxidase (tetradecanoyl-CoA) (No1) | myristoyl-CoA [peroxisome] + oxygen [peroxisome] + 3.2337e-05 prot_O74936 [cytoplasm] → hydrogen peroxide [peroxisome] + trans-tetradec-2-enoyl-CoA [peroxisome] | several | - | YALI0D24750g | -
acetyl-CoA C-acyltransferase (lauroyl-CoA) (No1) | 3-oxotetradecanoyl-CoA [peroxisome] + CoA [peroxisome] + 1.8769e-05 prot_Q05493 [cytoplasm] → acetyl-CoA [peroxisome] + lauroyl-CoA [peroxisome] | several | - | YALI0E18568g | -
peroxisomal acyl-CoA thioesterase | H2O + lauroyl-CoA → CoA + H+ + laurate | peroxisome | 3.1.2.2 | YALI0F14729g | -
acyl-CoA oxidase (dodecanoyl-CoA) (No1) | lauroyl-CoA [peroxisome] + oxygen [peroxisome] + 3.2337e-05 prot_O74936 [cytoplasm] → hydrogen peroxide [peroxisome] + trans-dodec-2-enoyl-CoA [peroxisome] | several | - | YALI0D24750g | -
acetyl-CoA C-acyltransferase (octanoyl-CoA) (No1) | 3-oxodecanoyl-CoA [peroxisome] + CoA [peroxisome] + 1.8769e-05 prot_Q05493 [cytoplasm] → acetyl-CoA [peroxisome] + octanoyl-CoA [peroxisome] | several | - | YALI0E18568g | -
peroxisomal acyl-CoA thioesterase | H2O + octanoyl-CoA → CoA + H+ + octanoate | peroxisome | 3.1.2.2 | YALI0F14729g | -
acyl-CoA oxidase (octanoyl-CoA) (No1) | octanoyl-CoA [peroxisome] + oxygen [peroxisome] + 8.0051e-05 prot_O74936 [cytoplasm] → hydrogen peroxide [peroxisome] + trans-oct-2-enoyl-CoA [peroxisome] | several | - | YALI0D24750g | -
acetyl-CoA C-acyltransferase (decanoyl-CoA) (No1) | 3-oxolauroyl-CoA [peroxisome] + CoA [peroxisome] + 1.8769e-05 prot_Q05493 [cytoplasm] → acetyl-CoA [peroxisome] + decanoyl-CoA [peroxisome] | several | - | YALI0E18568g | -
peroxisomal acyl-CoA thioesterase | decanoyl-CoA + H2O → CoA + decanoate + H+ | peroxisome | 3.1.2.2 | YALI0F14729g | -
acyl-CoA oxidase (decanoyl-CoA) (No1) | decanoyl-CoA [peroxisome] + oxygen [peroxisome] + 0.00018155 prot_O74936 [cytoplasm] → hydrogen peroxide [peroxisome] + trans-dec-2-enoyl-CoA [peroxisome] | several | - | YALI0D24750g | -
acyl-CoA oxidase (hexacosanoyl-CoA) (No1) | hexacosanoyl-CoA [peroxisome] + oxygen [peroxisome] + 3.2337e-05 prot_O74936 [cytoplasm] → hydrogen peroxide [peroxisome] + trans-hexacos-2-enoyl-CoA [peroxisome] | several | - | YALI0D24750g | -
3-oxoacyl-ACP reductase (3-hydroxybutanoyl-ACP) (arm) | H+ + NADPH + acetoacetyl-ACP → pmet_y002145 | mitochondrion | - | YALI0C19965g or YALI0D05929g or YALI0F29975g | -
3-oxoacyl-ACP reductase (3-hydroxybutanoyl-ACP) (No1) | pmet_y002145 [mitochondrion] + 2.3641e-06 prot_Q6CBC8 [cytoplasm] → NADP(+) [mitochondrion] + 3-hydroxybutanoyl-ACP [mitochondrion] | several | - | YALI0C19965g | -
3-oxoacyl-ACP reductase (3-hydroxybutanoyl-ACP) (No2) | pmet_y002145 [mitochondrion] + 2.3641e-06 prot_Q6CA49 [cytoplasm] → NADP(+) [mitochondrion] + 3-hydroxybutanoyl-ACP [mitochondrion] | several | - | YALI0D05929g | -
3-oxoacyl-ACP reductase (3-hydroxybutanoyl-ACP) (No3) | pmet_y002145 [mitochondrion] + 2.3641e-06 prot_Q6BZY3 [cytoplasm] → NADP(+) [mitochondrion] + 3-hydroxybutanoyl-ACP [mitochondrion] | several | - | YALI0F29975g | -
3-oxoacyl-ACP reductase (3-hydroxyhexanoyl-ACP) (arm) | H+ + NADPH + 3-oxo-hexanoyl-ACP → pmet_y002146 | mitochondrion | - | YALI0C19965g or YALI0D05929g or YALI0F29975g | -
3-oxoacyl-ACP reductase (3-hydroxyhexanoyl-ACP) (No1) | 2.3641e-06 prot_Q6CBC8 [cytoplasm] + pmet_y002146 [mitochondrion] → NADP(+) [mitochondrion] + 3-hydroxyhexanoyl-ACP [mitochondrion] | several | - | YALI0C19965g | -
3-oxoacyl-ACP reductase (3-hydroxyhexanoyl-ACP) (No2) | 2.3641e-06 prot_Q6CA49 [cytoplasm] + pmet_y002146 [mitochondrion] → NADP(+) [mitochondrion] + 3-hydroxyhexanoyl-ACP [mitochondrion] | several | - | YALI0D05929g | -
3-oxoacyl-ACP reductase (3-hydroxyhexanoyl-ACP) (No3) | 2.3641e-06 prot_Q6BZY3 [cytoplasm] + pmet_y002146 [mitochondrion] → NADP(+) [mitochondrion] + 3-hydroxyhexanoyl-ACP [mitochondrion] | several | - | YALI0F29975g | -
3-oxoacyl-ACP reductase (3-hydroxyoctanoyl-ACP) (arm) | H+ + NADPH + 3-oxo-octanoyl-ACP → pmet_y002147 | mitochondrion | - | YALI0C19965g or YALI0D05929g or YALI0F29975g | -
3-oxoacyl-ACP reductase (3-hydroxyoctanoyl-ACP) (No1) | 2.3641e-06 prot_Q6CBC8 [cytoplasm] + pmet_y002147 [mitochondrion] → NADP(+) [mitochondrion] + 3-hydroxyoctanoyl-ACP [mitochondrion] | several | - | YALI0C19965g | -
3-oxoacyl-ACP reductase (3-hydroxyoctanoyl-ACP) (No2) | 2.3641e-06 prot_Q6CA49 [cytoplasm] + pmet_y002147 [mitochondrion] → NADP(+) [mitochondrion] + 3-hydroxyoctanoyl-ACP [mitochondrion] | several | - | YALI0D05929g | -
3-oxoacyl-ACP reductase (3-hydroxyoctanoyl-ACP) (No3) | 2.3641e-06 prot_Q6BZY3 [cytoplasm] + pmet_y002147 [mitochondrion] → NADP(+) [mitochondrion] + 3-hydroxyoctanoyl-ACP [mitochondrion] | several | - | YALI0F29975g | -
elongase I (3-oxotetradecanoyl-CoA) (No1) | lauroyl-CoA [endoplasmic reticulum membrane] + malonyl-CoA [endoplasmic reticulum membrane] + H+ [endoplasmic reticulum membrane] + 0.00010288 prot_Q6CDY7 [cytoplasm] → CO2 [endoplasmic reticulum membrane] + CoA [endoplasmic reticulum membrane] + 3-oxotetradecanoyl-CoA [endoplasmic reticulum membrane] | several | - | YALI0B20196g | -
B-ketoacyl-CoA reductase ((S)-3-hydroxytetradecanoyl-CoA) (No1) | H+ [endoplasmic reticulum membrane] + 3-oxotetradecanoyl-CoA [endoplasmic reticulum membrane] + NADPH [endoplasmic reticulum membrane] + 3.1928e-07 prot_Q6CHP1 [cytoplasm] → NADP(+) [endoplasmic reticulum membrane] + (S)-3-hydroxytetradecanoyl-CoA [endoplasmic reticulum membrane] | several | - | YALI0A06787g | -
B-hydroxyacyl-CoA dehydratase (trans-tetradec-2-enoyl-CoA) (No1) | (S)-3-hydroxytetradecanoyl-CoA [endoplasmic reticulum membrane] + 2.4331e-06 prot_Q6C203 [cytoplasm] → H2O [endoplasmic reticulum membrane] + trans-tetradec-2-enoyl-CoA [endoplasmic reticulum membrane] | several | - | YALI0F11935g | -
trans-2-enoyl-CoA reductase (n-C14:0CoA) (No1) | H+ [endoplasmic reticulum membrane] + NADPH [endoplasmic reticulum membrane] + trans-tetradec-2-enoyl-CoA [endoplasmic reticulum membrane] + 0.0064599 prot_Q6CHU1 [cytoplasm] → myristoyl-CoA [endoplasmic reticulum membrane] + NADP(+) [endoplasmic reticulum membrane] | several | - | YALI0A04983g | -
elongase I (3-oxopalmitoyl-CoA) (No1) | malonyl-CoA [endoplasmic reticulum membrane] + H+ [endoplasmic reticulum membrane] + myristoyl-CoA [endoplasmic reticulum membrane] + 2.0129e-05 prot_Q6CDY7 [cytoplasm] → CO2 [endoplasmic reticulum membrane] + CoA [endoplasmic reticulum membrane] + 3-oxopalmitoyl-CoA [endoplasmic reticulum membrane] | several | - | YALI0B20196g | -
B-ketoacyl-CoA reductase ((S)-3-hydroxypalmitoyl-CoA) (No1) | H+ [endoplasmic reticulum membrane] + 3-oxopalmitoyl-CoA [endoplasmic reticulum membrane] + NADPH [endoplasmic reticulum membrane] + 3.1928e-07 prot_Q6CHP1 [cytoplasm] → NADP(+) [endoplasmic reticulum membrane] + (S)-3-hydroxypalmitoyl-CoA [endoplasmic reticulum membrane] | several | - | YALI0A06787g | -
B-hydroxyacyl-CoA dehydratase (trans-hexadec-2-enoyl-CoA) (No1) | (S)-3-hydroxypalmitoyl-CoA [endoplasmic reticulum membrane] + 2.4331e-06 prot_Q6C203 [cytoplasm] → H2O [endoplasmic reticulum membrane] + trans-hexadec-2-enoyl-CoA [endoplasmic reticulum membrane] | several | - | YALI0F11935g | -
trans-2-enoyl-CoA reductase (n-C16:0CoA) (No1) | H+ [endoplasmic reticulum membrane] + NADPH [endoplasmic reticulum membrane] + trans-hexadec-2-enoyl-CoA [endoplasmic reticulum membrane] + 0.0064599 prot_Q6CHU1 [cytoplasm] → palmitoyl-CoA [endoplasmic reticulum membrane] + NADP(+) [endoplasmic reticulum membrane] | several | - | YALI0A04983g | -
elongase II (3-oxooctadecanoyl-CoA) (No1) | malonyl-CoA [endoplasmic reticulum membrane] + H+ [endoplasmic reticulum membrane] + palmitoyl-CoA [endoplasmic reticulum membrane] + 0.00010288 prot_Q6CDY7 [cytoplasm] → CO2 [endoplasmic reticulum membrane] + CoA [endoplasmic reticulum membrane] + 3-oxooctadecanoyl-CoA [endoplasmic reticulum membrane] | several | - | YALI0B20196g | -
B-ketoacyl-CoA reductase (3-hydroxyoctadecanoyl-CoA) (No1) | H+ [endoplasmic reticulum membrane] + 3-oxooctadecanoyl-CoA [endoplasmic reticulum membrane] + NADPH [endoplasmic reticulum membrane] + 3.1928e-07 prot_Q6CHP1 [cytoplasm] → NADP(+) [endoplasmic reticulum membrane] + 3-hydroxyoctadecanoyl-CoA [endoplasmic reticulum membrane] | several | - | YALI0A06787g | -
B-hydroxyacyl-CoA dehydratase (trans-octadec-2-enoyl-CoA) (No1) | 3-hydroxyoctadecanoyl-CoA [endoplasmic reticulum membrane] + 2.4331e-06 prot_Q6C203 [cytoplasm] → H2O [endoplasmic reticulum membrane] + trans-octadec-2-enoyl-CoA [endoplasmic reticulum membrane] | several | - | YALI0F11935g | -
trans-2-enoyl-CoA reductase (n-C18:0CoA) (No1) | H+ [endoplasmic reticulum membrane] + NADPH [endoplasmic reticulum membrane] + trans-octadec-2-enoyl-CoA [endoplasmic reticulum membrane] + 0.0064599 prot_Q6CHU1 [cytoplasm] → stearoyl-CoA [endoplasmic reticulum membrane] + NADP(+) [endoplasmic reticulum membrane] | several | - | YALI0A04983g | -
elongase II or III (3-oxoicosanoyl-CoA) (No1) | malonyl-CoA [endoplasmic reticulum membrane] + H+ [endoplasmic reticulum membrane] + stearoyl-CoA [endoplasmic reticulum membrane] + 0.00010288 prot_Q6CDY7 [cytoplasm] → CO2 [endoplasmic reticulum membrane] + CoA [endoplasmic reticulum membrane] + 3-oxoicosanoyl-CoA [endoplasmic reticulum membrane] | several | - | YALI0B20196g | -
B-ketoacyl-CoA reductase (3-hydroxyicosanoyl-CoA) (No1) | H+ [endoplasmic reticulum membrane] + 3-oxoicosanoyl-CoA [endoplasmic reticulum membrane] + NADPH [endoplasmic reticulum membrane] + 3.1928e-07 prot_Q6CHP1 [cytoplasm] → NADP(+) [endoplasmic reticulum membrane] + 3-hydroxyicosanoyl-CoA [endoplasmic reticulum membrane] | several | - | YALI0A06787g | -
B-hydroxyacyl-CoA dehydratase (trans-icos-2-enoyl-CoA) (No1) | 3-hydroxyicosanoyl-CoA [endoplasmic reticulum membrane] + 2.4331e-06 prot_Q6C203 [cytoplasm] → H2O [endoplasmic reticulum membrane] + trans-icos-2-enoyl-CoA [endoplasmic reticulum membrane] | several | - | YALI0F11935g | -
trans-2-enoyl-CoA reductase (n-C20:0CoA) (No1) | H+ [endoplasmic reticulum membrane] + NADPH [endoplasmic reticulum membrane] + trans-icos-2-enoyl-CoA [endoplasmic reticulum membrane] + 0.0064599 prot_Q6CHU1 [cytoplasm] → icosanoyl-CoA [endoplasmic reticulum membrane] + NADP(+) [endoplasmic reticulum membrane] | several | - | YALI0A04983g | -
elongase II or III (3-oxodocosanoyl-CoA) (No1) | malonyl-CoA [endoplasmic reticulum membrane] + H+ [endoplasmic reticulum membrane] + icosanoyl-CoA [endoplasmic reticulum membrane] + 0.00010288 prot_Q6CDY7 [cytoplasm] → CO2 [endoplasmic reticulum membrane] + CoA [endoplasmic reticulum membrane] + 3-oxodocosanoyl-CoA [endoplasmic reticulum membrane] | several | - | YALI0B20196g | -
B-ketoacyl-CoA reductase (3-hydroxydocosanoyl-CoA) (No1) | H+ [endoplasmic reticulum membrane] + 3-oxodocosanoyl-CoA [endoplasmic reticulum membrane] + NADPH [endoplasmic reticulum membrane] + 3.1928e-07 prot_Q6CHP1 [cytoplasm] → NADP(+) [endoplasmic reticulum membrane] + 3-hydroxydocosanoyl-CoA [endoplasmic reticulum membrane] | several | - | YALI0A06787g | -
B-hydroxyacyl-CoA dehydratase (trans-docos-2-enoyl-CoA) (No1) | 3-hydroxydocosanoyl-CoA [endoplasmic reticulum membrane] + 2.4331e-06 prot_Q6C203 [cytoplasm] → H2O [endoplasmic reticulum membrane] + trans-docos-2-enoyl-CoA [endoplasmic reticulum membrane] | several | - | YALI0F11935g | -
trans-2-enoyl-CoA reductase (n-C22:0CoA) (No1) | H+ [endoplasmic reticulum membrane] + NADPH [endoplasmic reticulum membrane] + trans-docos-2-enoyl-CoA [endoplasmic reticulum membrane] + 0.0064599 prot_Q6CHU1 [cytoplasm] → docosanoyl-CoA [endoplasmic reticulum membrane] + NADP(+) [endoplasmic reticulum membrane] | several | - | YALI0A04983g | -
elongase II or III (3-oxotetracosanoyl-CoA) (No1) | malonyl-CoA [endoplasmic reticulum membrane] + H+ [endoplasmic reticulum membrane] + docosanoyl-CoA [endoplasmic reticulum membrane] + 0.00010288 prot_Q6CDY7 [cytoplasm] → CO2 [endoplasmic reticulum membrane] + CoA [endoplasmic reticulum membrane] + 3-oxotetracosanoyl-CoA [endoplasmic reticulum membrane] | several | - | YALI0B20196g | -
B-ketoacyl-CoA reductase (3-hydroxytetracosanoyl-CoA) (No1) | H+ [endoplasmic reticulum membrane] + 3-oxotetracosanoyl-CoA [endoplasmic reticulum membrane] + NADPH [endoplasmic reticulum membrane] + 3.1928e-07 prot_Q6CHP1 [cytoplasm] → NADP(+) [endoplasmic reticulum membrane] + 3-hydroxytetracosanoyl-CoA [endoplasmic reticulum membrane] | several | - | YALI0A06787g | -
B-hydroxyacyl-CoA dehydratase (trans-tetracos-2-enoyl-CoA) (No1) | 3-hydroxytetracosanoyl-CoA [endoplasmic reticulum membrane] + 2.4331e-06 prot_Q6C203 [cytoplasm] → H2O [endoplasmic reticulum membrane] + trans-tetracos-2-enoyl-CoA [endoplasmic reticulum membrane] | several | - | YALI0F11935g | -
trans-2-enoyl-CoA reductase (n-C24:0CoA) (No1) | H+ [endoplasmic reticulum membrane] + NADPH [endoplasmic reticulum membrane] + trans-tetracos-2-enoyl-CoA [endoplasmic reticulum membrane] + 0.0064599 prot_Q6CHU1 [cytoplasm] → tetracosanoyl-CoA [endoplasmic reticulum membrane] + NADP(+) [endoplasmic reticulum membrane] | several | - | YALI0A04983g | -
elongase III (3-oxohexacosanoyl-CoA) (No1) | malonyl-CoA [endoplasmic reticulum membrane] + H+ [endoplasmic reticulum membrane] + tetracosanoyl-CoA [endoplasmic reticulum membrane] + 0.00010288 prot_Q6CDY7 [cytoplasm] → CO2 [endoplasmic reticulum membrane] + CoA [endoplasmic reticulum membrane] + 3-oxohexacosanoyl-CoA [endoplasmic reticulum membrane] | several | - | YALI0B20196g | -
B-ketoacyl-CoA reductase ((S)-3-hydroxyhexacosanoyl-CoA) (No1) | H+ [endoplasmic reticulum membrane] + 3-oxohexacosanoyl-CoA [endoplasmic reticulum membrane] + NADPH [endoplasmic reticulum membrane] + 3.1928e-07 prot_Q6CHP1 [cytoplasm] → NADP(+) [endoplasmic reticulum membrane] + (S)-3-hydroxyhexacosanoyl-CoA [endoplasmic reticulum membrane] | several | - | YALI0A06787g | -
B-hydroxyacyl-CoA dehydratase (trans-hexacos-2-enoyl-CoA) (No1) | (S)-3-hydroxyhexacosanoyl-CoA [endoplasmic reticulum membrane] + 2.4331e-06 prot_Q6C203 [cytoplasm] → H2O [endoplasmic reticulum membrane] + trans-hexacos-2-enoyl-CoA [endoplasmic reticulum membrane] | several | - | YALI0F11935g | -
trans-2-enoyl-CoA reductase (n-C26:0CoA) (No1) | H+ [endoplasmic reticulum membrane] + NADPH [endoplasmic reticulum membrane] + trans-hexacos-2-enoyl-CoA [endoplasmic reticulum membrane] + 0.0064599 prot_Q6CHU1 [cytoplasm] → NADP(+) [endoplasmic reticulum membrane] + hexacosanoyl-CoA [endoplasmic reticulum membrane] | several | - | YALI0A04983g | -
B-hydroxyacyl-CoA dehydratase (trans-hexacos-2-enoyl-CoA) (reversible) (No1) | H2O [endoplasmic reticulum membrane] + trans-hexacos-2-enoyl-CoA [endoplasmic reticulum membrane] + 2.4331e-06 prot_Q6C203 [cytoplasm] → (S)-3-hydroxyhexacosanoyl-CoA [endoplasmic reticulum membrane] | several | - | YALI0F11935g | -
B-hydroxyacyl-CoA dehydratase (trans-tetracos-2-enoyl-CoA) (reversible) (No1) | H2O [endoplasmic reticulum membrane] + trans-tetracos-2-enoyl-CoA [endoplasmic reticulum membrane] + 2.4331e-06 prot_Q6C203 [cytoplasm] → 3-hydroxytetracosanoyl-CoA [endoplasmic reticulum membrane] | several | - | YALI0F11935g | -
B-hydroxyacyl-CoA dehydratase (trans-docos-2-enoyl-CoA) (reversible) (No1) | H2O [endoplasmic reticulum membrane] + trans-docos-2-enoyl-CoA [endoplasmic reticulum membrane] + 2.4331e-06 prot_Q6C203 [cytoplasm] → 3-hydroxydocosanoyl-CoA [endoplasmic reticulum membrane] | several | - | YALI0F11935g | -
B-hydroxyacyl-CoA dehydratase (trans-icos-2-enoyl-CoA) (reversible) (No1) | H2O [endoplasmic reticulum membrane] + trans-icos-2-enoyl-CoA [endoplasmic reticulum membrane] + 2.4331e-06 prot_Q6C203 [cytoplasm] → 3-hydroxyicosanoyl-CoA [endoplasmic reticulum membrane] | several | - | YALI0F11935g | -
stearoyl-CoA desaturase (n-C18:0CoA - n-C18:1CoA), ER membrane (No1) | H+ [endoplasmic reticulum membrane] + stearoyl-CoA [endoplasmic reticulum membrane] + oxygen [endoplasmic reticulum membrane] + NADH [endoplasmic reticulum membrane] + 0.00079365 prot_Q6CCW6 [cytoplasm] → 2 H2O [endoplasmic reticulum membrane] + NAD [endoplasmic reticulum membrane] + oleoyl-CoA [endoplasmic reticulum membrane] | several | - | YALI0C05951g | -
B-hydroxyacyl-CoA dehydratase (trans-octadec-2-enoyl-CoA) (reversible) (No1) | H2O [endoplasmic reticulum membrane] + trans-octadec-2-enoyl-CoA [endoplasmic reticulum membrane] + 2.4331e-06 prot_Q6C203 [cytoplasm] → 3-hydroxyoctadecanoyl-CoA [endoplasmic reticulum membrane] | several | - | YALI0F11935g | -
palmitoyl-CoA desaturase (n-C16:0CoA - n-C16:1CoA), ER membrane (No1) | H+ [endoplasmic reticulum membrane] + palmitoyl-CoA [endoplasmic reticulum membrane] + oxygen [endoplasmic reticulum membrane] + NADH [endoplasmic reticulum membrane] + 0.00055556 prot_Q6CCW6 [cytoplasm] → 2 H2O [endoplasmic reticulum membrane] + palmitoleoyl-CoA [endoplasmic reticulum membrane] + NAD [endoplasmic reticulum membrane] | several | - | YALI0C05951g | -
B-hydroxyacyl-CoA dehydratase (trans-hexadec-2-enoyl-CoA) (reversible) (No1) | H2O [endoplasmic reticulum membrane] + trans-hexadec-2-enoyl-CoA [endoplasmic reticulum membrane] + 2.4331e-06 prot_Q6C203 [cytoplasm] → (S)-3-hydroxypalmitoyl-CoA [endoplasmic reticulum membrane] | several | - | YALI0F11935g | -
B-hydroxyacyl-CoA dehydratase (trans-tetradec-2-enoyl-CoA) (reversible) (No1) | H2O [endoplasmic reticulum membrane] + trans-tetradec-2-enoyl-CoA [endoplasmic reticulum membrane] + 2.4331e-06 prot_Q6C203 [cytoplasm] → (S)-3-hydroxytetradecanoyl-CoA [endoplasmic reticulum membrane] | several | - | YALI0F11935g | -
acyl-CoA oxidase (palmitoleoyl-CoA) (arm) | oxygen + palmitoleoyl-CoA → pmet_y002242 | peroxisome | - | YALI0E32835g or YALI0E06567g or YALI0D24750g or YALI0C23859g or YALI0E27654g or YALI0F10857g | -
acyl-CoA oxidase (palmitoleoyl-CoA) (No1) | 3.2337e-05 prot_O74934 [cytoplasm] + pmet_y002242 [peroxisome] → hydrogen peroxide [peroxisome] + trans-2,cis-9-hexadecadienoyl-CoA [peroxisome] | several | - | YALI0E32835g | -
acyl-CoA oxidase (palmitoleoyl-CoA) (No2) | 3.2337e-05 prot_O74936 [cytoplasm] + pmet_y002242 [peroxisome] → hydrogen peroxide [peroxisome] + trans-2,cis-9-hexadecadienoyl-CoA [peroxisome] | several | - | YALI0D24750g | -
acyl-CoA oxidase (palmitoleoyl-CoA) (No3) | 3.2337e-05 prot_O74935 [cytoplasm] + pmet_y002242 [peroxisome] → hydrogen peroxide [peroxisome] + trans-2,cis-9-hexadecadienoyl-CoA [peroxisome] | several | - | - | -
acyl-CoA oxidase (oleoyl-CoA) (arm) | oleoyl-CoA + oxygen → pmet_y002245 | peroxisome | - | YALI0E32835g or YALI0E06567g or YALI0D24750g or YALI0C23859g or YALI0E27654g or YALI0F10857g | -
acyl-CoA oxidase (oleoyl-CoA) (No1) | 3.2337e-05 prot_O74934 [cytoplasm] + pmet_y002245 [peroxisome] → hydrogen peroxide [peroxisome] + trans-2,cis-9-octadecadienoyl-CoA [peroxisome] | several | - | YALI0E32835g | -
acyl-CoA oxidase (oleoyl-CoA) (No2) | 3.2337e-05 prot_O74936 [cytoplasm] + pmet_y002245 [peroxisome] → hydrogen peroxide [peroxisome] + trans-2,cis-9-octadecadienoyl-CoA [peroxisome] | several | - | YALI0D24750g | -
acyl-CoA oxidase (oleoyl-CoA) (No3) | 3.2337e-05 prot_O74935 [cytoplasm] + pmet_y002245 [peroxisome] → hydrogen peroxide [peroxisome] + trans-2,cis-9-octadecadienoyl-CoA [peroxisome] | several | - | - | -
acetyl-CoA C-acyltransferase (acetyl-CoA) (No1) | CoA [peroxisome] + acetoacetyl-CoA [peroxisome] + 1.8769e-05 prot_Q05493 [cytoplasm] → 2 acetyl-CoA [peroxisome] | several | - | YALI0E18568g | -
acetyl-CoA C-acyltransferase (butanoyl-CoA) (No1) | CoA [peroxisome] + 3-oxohexanoyl-CoA [peroxisome] + 1.8769e-05 prot_Q05493 [cytoplasm] → acetyl-CoA [peroxisome] + butanoyl-CoA [peroxisome] | several | - | YALI0E18568g | -
peroxisomal acyl-CoA thioesterase (4:0) | H2O + butanoyl-CoA → CoA + H+ + butyrate | peroxisome | 3.1.2.2 | YALI0F14729g | -
acyl-CoA oxidase (butanoyl-CoA) (No1) | oxygen [peroxisome] + butanoyl-CoA [peroxisome] + 3.2337e-05 prot_O74936 [cytoplasm] → hydrogen peroxide [peroxisome] + trans-but-2-enoyl-CoA [peroxisome] | several | - | YALI0D24750g | -
acetyl-CoA C-acyltransferase (hexanoyl-CoA) (No1) | CoA [peroxisome] + 3-oxooctanoyl-CoA [peroxisome] + 1.8769e-05 prot_Q05493 [cytoplasm] → acetyl-CoA [peroxisome] + hexanoyl-CoA [peroxisome] | several | - | YALI0E18568g | -
peroxisomal acyl-CoA thioesterase (6:0) | H2O + hexanoyl-CoA → CoA + H+ + hexanoate | peroxisome | 3.1.2.2 | YALI0F14729g | -
acyl-CoA oxidase (hexanoyl-CoA) (No1) | oxygen [peroxisome] + hexanoyl-CoA [peroxisome] + 3.2337e-05 prot_O74936 [cytoplasm] → hydrogen peroxide [peroxisome] + trans-hex-2-enoyl-CoA [peroxisome] | several | - | YALI0D24750g | -
acetyl-CoA C-acyltransferase (stearoyl-CoA) (No1) | CoA [peroxisome] + 3-oxoicosanoyl-CoA [peroxisome] + 1.8769e-05 prot_Q05493 [cytoplasm] → acetyl-CoA [peroxisome] + stearoyl-CoA [peroxisome] | several | - | YALI0E18568g | -
peroxisomal acyl-CoA thioesterase | H2O + stearoyl-CoA → CoA + H+ + stearate | peroxisome | 3.1.2.2 | YALI0F14729g | -
acyl-CoA oxidase (octadecanoyl-CoA) (No1) | oxygen [peroxisome] + stearoyl-CoA [peroxisome] + 3.2337e-05 prot_O74936 [cytoplasm] → hydrogen peroxide [peroxisome] + trans-octadec-2-enoyl-CoA [peroxisome] | several | - | YALI0D24750g | -
acetyl-CoA C-acyltransferase (icosanoyl-CoA) (No1) | CoA [peroxisome] + 3-oxodocosanoyl-CoA [peroxisome] + 1.8769e-05 prot_Q05493 [cytoplasm] → acetyl-CoA [peroxisome] + icosanoyl-CoA [peroxisome] | several | - | YALI0E18568g | -
acyl-CoA oxidase (icosanoyl-CoA) (arm) | oxygen + icosanoyl-CoA → pmet_y002239 | peroxisome | - | YALI0E32835g or YALI0E06567g or YALI0D24750g or YALI0C23859g or YALI0E27654g or YALI0F10857g | -
acyl-CoA oxidase (icosanoyl-CoA) (No1) | 3.2337e-05 prot_O74934 [cytoplasm] + pmet_y002239 [peroxisome] → hydrogen peroxide [peroxisome] + trans-icos-2-enoyl-CoA [peroxisome] | several | - | YALI0E32835g | -
acyl-CoA oxidase (icosanoyl-CoA) (No2) | 3.2337e-05 prot_O74936 [cytoplasm] + pmet_y002239 [peroxisome] → hydrogen peroxide [peroxisome] + trans-icos-2-enoyl-CoA [peroxisome] | several | - | YALI0D24750g | -
acyl-CoA oxidase (icosanoyl-CoA) (No3) | 3.2337e-05 prot_O74935 [cytoplasm] + pmet_y002239 [peroxisome] → hydrogen peroxide [peroxisome] + trans-icos-2-enoyl-CoA [peroxisome] | several | - | - | -
acetyl-CoA C-acyltransferase (docosanoyl-CoA) (No1) | CoA [peroxisome] + 3-oxotetracosanoyl-CoA [peroxisome] + 1.8769e-05 prot_Q05493 [cytoplasm] → acetyl-CoA [peroxisome] + docosanoyl-CoA [peroxisome] | several | - | YALI0E18568g | -
acyl-CoA oxidase (docosanoyl-CoA) (arm) | oxygen + docosanoyl-CoA → pmet_y002240 | peroxisome | - | YALI0E32835g or YALI0E06567g or YALI0D24750g or YALI0C23859g or YALI0E27654g or YALI0F10857g | -
acyl-CoA oxidase (docosanoyl-CoA) (No1) | 3.2337e-05 prot_O74934 [cytoplasm] + pmet_y002240 [peroxisome] → hydrogen peroxide [peroxisome] + trans-docos-2-enoyl-CoA [peroxisome] | several | - | YALI0E32835g | -
acyl-CoA oxidase (docosanoyl-CoA) (No2) | 3.2337e-05 prot_O74936 [cytoplasm] + pmet_y002240 [peroxisome] → hydrogen peroxide [peroxisome] + trans-docos-2-enoyl-CoA [peroxisome] | several | - | YALI0D24750g | -
acyl-CoA oxidase (docosanoyl-CoA) (No3) | 3.2337e-05 prot_O74935 [cytoplasm] + pmet_y002240 [peroxisome] → hydrogen peroxide [peroxisome] + trans-docos-2-enoyl-CoA [peroxisome] | several | - | - | -
acetyl-CoA C-acyltransferase (cis-tetradec-7-enoyl-CoA) (No1) | CoA [peroxisome] + 3-oxo-cis-hexadec-9-enoyl-CoA [peroxisome] + 1.8769e-05 prot_Q05493 [cytoplasm] → acetyl-CoA [peroxisome] + cis-tetradec-7-enoyl-CoA [peroxisome] | several | - | YALI0E18568g | -
acyl-CoA oxidase (cis-tetradec-7-enoyl-CoA) (arm) | oxygen + cis-tetradec-7-enoyl-CoA → pmet_y002243 | peroxisome | - | YALI0E32835g or YALI0E06567g or YALI0D24750g or YALI0C23859g or YALI0E27654g or YALI0F10857g | -
acyl-CoA oxidase (cis-tetradec-7-enoyl-CoA) (No1) | 3.2337e-05 prot_O74934 [cytoplasm] + pmet_y002243 [peroxisome] → hydrogen peroxide [peroxisome] + trans-2,cis-7-tetradecadienoyl-CoA [peroxisome] | several | - | YALI0E32835g | -
acyl-CoA oxidase (cis-tetradec-7-enoyl-CoA) (No2) | 3.2337e-05 prot_O74936 [cytoplasm] + pmet_y002243 [peroxisome] → hydrogen peroxide [peroxisome] + trans-2,cis-7-tetradecadienoyl-CoA [peroxisome] | several | - | YALI0D24750g | -
acyl-CoA oxidase (cis-tetradec-7-enoyl-CoA) (No3) | 3.2337e-05 prot_O74935 [cytoplasm] + pmet_y002243 [peroxisome] → hydrogen peroxide [peroxisome] + trans-2,cis-7-tetradecadienoyl-CoA [peroxisome] | several | - | - | -
acetyl-CoA C-acyltransferase (cis-dodec-5-enoyl-CoA) (No1) | CoA [peroxisome] + 3-oxo-cis-tetradec-7-enoyl-CoA [peroxisome] + 1.8769e-05 prot_Q05493 [cytoplasm] → acetyl-CoA [peroxisome] + cis-dodec-5-enoyl-CoA [peroxisome] | several | - | YALI0E18568g | -
acyl-CoA oxidase (cis-dodec-5-enoyl-CoA) (arm) | oxygen + cis-dodec-5-enoyl-CoA → pmet_y002244 | peroxisome | - | YALI0E32835g or YALI0E06567g or YALI0D24750g or YALI0C23859g or YALI0E27654g or YALI0F10857g | -
acyl-CoA oxidase (cis-dodec-5-enoyl-CoA) (No1) | 3.2337e-05 prot_O74934 [cytoplasm] + pmet_y002244 [peroxisome] → hydrogen peroxide [peroxisome] + trans-2,cis-5-dodecadienoyl-CoA [peroxisome] | several | - | YALI0E32835g | -
acyl-CoA oxidase (cis-dodec-5-enoyl-CoA) (No2) | 3.2337e-05 prot_O74936 [cytoplasm] + pmet_y002244 [peroxisome] → hydrogen peroxide [peroxisome] + trans-2,cis-5-dodecadienoyl-CoA [peroxisome] | several | - | YALI0D24750g | -
acyl-CoA oxidase (cis-dodec-5-enoyl-CoA) (No3) | 3.2337e-05 prot_O74935 [cytoplasm] + pmet_y002244 [peroxisome] → hydrogen peroxide [peroxisome] + trans-2,cis-5-dodecadienoyl-CoA [peroxisome] | several | - | - | -
acetyl-CoA C-acyltransferase (cis-dec-3-enoyl-CoA) (No1) | CoA [peroxisome] + 3-oxo-cis-dodec-5-enoyl-CoA [peroxisome] + 1.8769e-05 prot_Q05493 [cytoplasm] → acetyl-CoA [peroxisome] + cis-dec-3-enoyl-CoA [peroxisome] | several | - | YALI0E18568g | -
acetyl-CoA C-acyltransferase (cis-hexadec-7-enoyl-CoA) (No1) | CoA [peroxisome] + 3-oxo-cis-octadec-9-enoyl-CoA [peroxisome] + 1.8769e-05 prot_Q05493 [cytoplasm] → acetyl-CoA [peroxisome] + cis-hexadec-7-enoyl-CoA [peroxisome] | several | - | YALI0E18568g | -
acyl-CoA oxidase (cis-hexadec-7-enoyl-CoA) (arm) | oxygen + cis-hexadec-7-enoyl-CoA → pmet_y002246 | peroxisome | - | YALI0E32835g or YALI0E06567g or YALI0D24750g or YALI0C23859g or YALI0E27654g or YALI0F10857g | -
acyl-CoA oxidase (cis-hexadec-7-enoyl-CoA) (No1) | 3.2337e-05 prot_O74934 [cytoplasm] + pmet_y002246 [peroxisome] → hydrogen peroxide [peroxisome] + trans-2,cis-7-hexadecadienoyl-CoA [peroxisome] | several | - | YALI0E32835g | -
acyl-CoA oxidase (cis-hexadec-7-enoyl-CoA) (No2) | 3.2337e-05 prot_O74936 [cytoplasm] + pmet_y002246 [peroxisome] → hydrogen peroxide [peroxisome] + trans-2,cis-7-hexadecadienoyl-CoA [peroxisome] | several | - | YALI0D24750g | -
acyl-CoA oxidase (cis-hexadec-7-enoyl-CoA) (No3) | 3.2337e-05 prot_O74935 [cytoplasm] + pmet_y002246 [peroxisome] → hydrogen peroxide [peroxisome] + trans-2,cis-7-hexadecadienoyl-CoA [peroxisome] | several | - | - | -
acetyl-CoA C-acyltransferase (cis-tetradec-5-enoyl-CoA) (No1) | CoA [peroxisome] + 3-oxo-cis-hexadec-7-enoyl-CoA [peroxisome] + 1.8769e-05 prot_Q05493 [cytoplasm] → acetyl-CoA [peroxisome] + cis-tetradec-5-enoyl-CoA [peroxisome] | several | - | YALI0E18568g | -
acyl-CoA oxidase (cis-tetradec-5-enoyl-CoA) (arm) | oxygen + cis-tetradec-5-enoyl-CoA → pmet_y002247 | peroxisome | - | YALI0E32835g or YALI0E06567g or YALI0D24750g or YALI0C23859g or YALI0E27654g or YALI0F10857g | -
acyl-CoA oxidase (cis-tetradec-5-enoyl-CoA) (No1) | 3.2337e-05 prot_O74934 [cytoplasm] + pmet_y002247 [peroxisome] → hydrogen peroxide [peroxisome] + trans-2,cis-5-tetradecadienoyl-CoA [peroxisome] | several | - | YALI0E32835g | -
acyl-CoA oxidase (cis-tetradec-5-enoyl-CoA) (No2) | 3.2337e-05 prot_O74936 [cytoplasm] + pmet_y002247 [peroxisome] → hydrogen peroxide [peroxisome] + trans-2,cis-5-tetradecadienoyl-CoA [peroxisome] | several | - | YALI0D24750g | -
acyl-CoA oxidase (cis-tetradec-5-enoyl-CoA) (No3) | 3.2337e-05 prot_O74935 [cytoplasm] + pmet_y002247 [peroxisome] → hydrogen peroxide [peroxisome] + trans-2,cis-5-tetradecadienoyl-CoA [peroxisome] | several | - | - | -
acetyl-CoA C-acyltransferase (cis-dodec-3-enoyl-CoA) (No1) | CoA [peroxisome] + 3-oxo-cis-tetradec-5-enoyl-CoA [peroxisome] + 1.8769e-05 prot_Q05493 [cytoplasm] → acetyl-CoA [peroxisome] + cis-dodec-3-enoyl-CoA [peroxisome] | several | - | YALI0E18568g | -